Glycerol degradation via glycerol kinase pathway in Alteromonas hispanica

Class: Polyol metabolism. Proteins placed by automatic annotation (unreviewed entries).

Sub-pathway: sn-glycerol 3-phosphate from glycerol
Step 1 of 1: glycerol kinase (EC 2.7.1.30). Genes: glpK (GTW09_10765, A0A6L9MUR8)
  glycerol + ATP = sn-glycerol 3-phosphate + ADP + H(+) [RHEA:21644]
